MapMan bin: RNA biosynthesis > transcriptional regulation > transcription factor (AS2/LOB)
Species: Secale cereale
Database: MapMan bin assignment (PLAZA 5.0)
Identifier: 15.5.24
Parent bin: RNA biosynthesis > transcriptional regulation

Genes assigned to this bin (42):
GWHGASIY000695, GWHGASIY001469, GWHGASIY001473, GWHGASIY002933, GWHGASIY003420, GWHGASIY007058, GWHGASIY007522, GWHGASIY008530, GWHGASIY013488, GWHGASIY014598, GWHGASIY014983, GWHGASIY016130, GWHGASIY016426, GWHGASIY017026, GWHGASIY017849, GWHGASIY017895, GWHGASIY018009, GWHGASIY018912, GWHGASIY018926, GWHGASIY020331, GWHGASIY020819, GWHGASIY020820, GWHGASIY023449, GWHGASIY025544, GWHGASIY025973,
GWHGASIY027016, GWHGASIY030016, GWHGASIY030137, GWHGASIY030174, GWHGASIY030178, GWHGASIY030185, GWHGASIY031837, GWHGASIY034318, GWHGASIY034629, GWHGASIY034747, GWHGASIY034953, GWHGASIY034954, GWHGASIY038371, GWHGASIY038745, GWHGASIY042479, GWHGASIY043175, GWHGASIY043709
